Organism: Carica papaya
Source: MapMan bin assignment (PLAZA 5.0)

Genes assigned to this bin (2):
- Cpa.g.sc12.242
- Cpa.g.sc26.138

MapMan bin: Vesicle trafficking > post-Golgi trafficking > target membrane fusion > membrane fusion complexes > Qc-type SNARE components > SYP5-group component
Identifier: 22.3.5.1.4.1
Parent bin: Vesicle trafficking > post-Golgi trafficking > target membrane fusion > membrane fusion complexes > Qc-type SNARE components
